Pathway: Riboflavin metabolism - Pseudomonas khavaziana
KEGG pathway pkv00740
Organism: Pseudomonas khavaziana (Prokaryotes > Bacteria > other Gammaproteobacteria > Pseudomonas)
Projected from a reference pathway through KEGG orthologs, so not all of it need apply to this organism.
Only part of this genome's gene assignments is listed here.
Class: Metabolism > Metabolism of cofactors and vitamins

Reactions
- GTP => 2,5-Diamino-6-(5-phospho-D-ribosylamino)pyrimidin-4(3H)-one. GTP + 4 H2O <=> Formate + 2,5-Diamino-6-(5-phospho-D-ribosylamino)pyrimidin-4(3H)-one + 2 Orthophosphate (R00425, EC 3.5.4.25). Catalysed by GTP cyclohydrolase II: ribA (QYQ93_25970); 3,4-dihydroxy 2-butanone 4-phosphate synthase / GTP cyclohydrolase II: ribBA (QYQ93_25995).
- 2,5-Diamino-6-(5-phospho-D-ribosylamino)pyrimidin-4(3H)-one => 5-Amino-6-(5'-phosphoribosylamino)uracil. 2,5-Diamino-6-(5-phospho-D-ribosylamino)pyrimidin-4(3H)-one + H2O <=> 5-Amino-6-(5'-phosphoribosylamino)uracil + Ammonia (R03459, EC 3.5.4.26). Catalysed by diaminohydroxyphosphoribosylaminopyrimidine deaminase / 5-amino-6-(5-phosphoribosylamino)uracil reductase: ribD (QYQ93_26005).
- 5-Amino-6-(5'-phosphoribosylamino)uracil => 5-Amino-6-(5'-phospho-D-ribitylamino)uracil. 5-Amino-6-(5'-phospho-D-ribitylamino)uracil + NADP+ <=> 5-Amino-6-(5'-phosphoribosylamino)uracil + NADPH + H+ (R03458, EC 1.1.1.193). Catalysed by diaminohydroxyphosphoribosylaminopyrimidine deaminase / 5-amino-6-(5-phosphoribosylamino)uracil reductase: ribD.
- D-Ribulose 5-phosphate => L-3,4-Dihydroxybutan-2-one 4-phosphate. D-Ribulose 5-phosphate <=> L-3,4-Dihydroxybutan-2-one 4-phosphate + Formate (R07281, EC 4.1.99.12). Catalysed by 3,4-dihydroxy 2-butanone 4-phosphate synthase / GTP cyclohydrolase II: ribBA.
- Reduced FMN => Dimethylbenzimidazole. Reduced FMN + Oxygen <=> Dimethylbenzimidazole + D-Erythrose 4-phosphate + H2O (R09083, EC 1.13.11.79). Catalysed by 5,6-dimethylbenzimidazole synthase: bluB (QYQ93_20910).
- Dimethylallyl phosphate + Reduced FMN => Prenylated FMNH2. Dimethylallyl phosphate + Reduced FMN <=> Prenylated FMNH2 + Orthophosphate (R11225, EC 2.5.1.129). Catalysed by flavin prenyltransferase: ubiX (QYQ93_25765).
- FMN => Reduced FMN. Reduced FMN + NADP+ <=> FMN + NADPH + H+ (R05706, EC 1.5.1.38). Catalysed by FMN reductase: ssuE (QYQ93_27955).

Modules complete in this genome
- Riboflavin biosynthesis, plants and bacteria, GTP => riboflavin/FMN/FAD (M00125)
